CTP biosynthesis via de novo pathway in Allomuricauda ruestringensis DSM 13258

Class: Pyrimidine metabolism. Proteins placed by automatic annotation (unreviewed entries).

Sub-pathway: UDP from UMP (UMPK route)
Step 1 of 1: UMP kinase (EC 2.7.4.22). Genes: pyrH (Murru_1816, G2PJC9)
  UMP + ATP = UDP + ADP [RHEA:24400]

Sub-pathway: CTP from UDP
Step 2 of 2: CTP synthase (glutamine hydrolyzing) (EC 6.3.4.2). Genes: pyrG (Murru_2360, G2PP13)
  UTP + L-glutamine + ATP + H2O = CTP + L-glutamate + ADP + phosphate + 2 H(+) [RHEA:26426]
  L-glutamine + H2O = L-glutamate + NH4(+) [RHEA:15889]
  UTP + NH4(+) + ATP = CTP + ADP + phosphate + 2 H(+) [RHEA:16597]
